A KEGG organism pathway
Organism: Solanum dulcamara (climbing nightshade) (Eukaryotes > Plants > Eudicots > Nightshade family)
Projected from a reference pathway through KEGG orthologs, so not all of it need apply to this organism.

Reaction sequence 1
(1) Nitrate => Nitrite. Nitrite + NAD+ + H2O <=> Nitrate + NADH + H+ (R00794, EC 1.7.1.1, 1.7.1.2). Catalysed by nitrate reductase (NAD(P)H): 129902062. Alternatively: Nitrite + NADP+ + H2O <=> Nitrate + NADPH + H+ (R00796, EC 1.7.1.2, 1.7.1.3). Catalysed by nitrate reductase (NAD(P)H): 129902062.
(2) Nitrite => Ammonia. Ammonia + 2 H2O + 6 Oxidized ferredoxin <=> Nitrite + 6 Reduced ferredoxin + 6 H+ (R00790, EC 1.7.7.1). Catalysed by ferredoxin-nitrite reductase: 129885542, 129877035.

Further reactions
* Ammonia => L-Glutamine. ATP + L-Glutamate + Ammonia <=> ADP + Orthophosphate + L-Glutamine (R00253, EC 6.3.1.2). Catalysed by glutamine synthetase: 129887186, 129877279, 129871400, 129893685, 129896733.
* L-Glutamine => L-Glutamate. 2 L-Glutamate + 2 Oxidized ferredoxin <=> L-Glutamine + 2-Oxoglutarate + 2 Reduced ferredoxin + 2 H+ (R00021, EC 1.4.7.1). Catalysed by glutamate synthase (ferredoxin): 129871530.
* L-Glutamate <=> Ammonia. L-Glutamate + NAD+ + H2O <=> 2-Oxoglutarate + Ammonia + NADH + H+ (R00243, EC 1.4.1.3). Catalysed by glutamate dehydrogenase (NAD(P)+): 129876296, 129900311, 129880837.
* L-Glutamate <=> Ammonia. L-Glutamate + NADP+ + H2O <=> 2-Oxoglutarate + Ammonia + NADPH + H+ (R00248, EC 1.4.1.3, 1.4.1.4). Catalysed by glutamate dehydrogenase (NAD(P)+): 129876296, 129900311, 129880837; glutamate dehydrogenase (NADP+): 129884127.
* L-Glutamine => L-Glutamate. 2 L-Glutamate + NAD+ <=> L-Glutamine + 2-Oxoglutarate + NADH + H+ (R00093, EC 1.4.1.14). Catalysed by glutamate synthase (NADH): 129894061.
* CO2 => HCO3-. HCO3- + H+ <=> CO2 + H2O (R10092, EC 4.2.1.1). Catalysed by carbonic anhydrase: 129880339, 129872836, 129873358, 129882265; carbonic anhydrase: 129876741, 129900192, 129900193, 129903193, 129877776, 129881393, 129882146.
* HCO3- + Cyanate => Carbamate. Cyanate + H+ + HCO3- <=> CO2 + Carbamate (R03546, EC 4.2.1.104). Catalysed by cyanate lyase: 129883169.
* Formamide => Ammonia + Formate. Formamide + H2O <=> Formate + Ammonia (R00524, EC 3.5.1.49). Catalysed by formamidase: 129875096.

Other genes on the map
* 129900250: high affinity nitrate transporter 2.4-like [K02575]
* 129900292: high affinity nitrate transporter 2.4-like [K02575]
* 129900493: high affinity nitrate transporter 2.4-like [K02575]
* 129903131: high affinity nitrate transporter 2.4-like [K02575]
* 129903132: high affinity nitrate transporter 2.3-like [K02575]
* 129903395: high affinity nitrate transporter 2.4-like [K02575]
* 129877293: high-affinity nitrate transporter 2.1-like [K02575]
* 129880375: high affinity nitrate transporter 2.5 [K02575]
* 129875233: high affinity nitrate transporter 2.7 [K02575]

This pathway is Nitrogen metabolism - Solanum dulcamara (climbing nightshade).
KEGG pathway sdul00910
Class: Metabolism > Energy metabolism

The biological process of the nitrogen cycle is a complex interplay among different microorganisms catalyzing different reactions, where nitrogen is found in various oxidation states ranging from +5 in nitrate to -3 in ammonia. The core nitrogen cycle involves four reduction pathways and two oxidation pathways. Nitrogen fixation is the process of reducing atmospheric molecular nitrogen to ammonia, a biologically useful reduced form incorporated into amino acids and other vital compounds. The ability of fixing atmospheric nitrogen by the nitrogenase enzyme complex is present in restricted prokaryotes (diazotrophs). The other reduction pathways are assimilatory nitrate reduction and dissimilatory nitrate reduction both for conversion to ammonia, and denitrification. Denitrification is a respiration in which nitrate or nitrite is reduced as a terminal electron acceptor under low oxygen or anoxic conditions, producing gaseous nitrogen compounds (N2, NO and N2O) to the atmosphere. The two oxidation pathways are nitrification and anaerobic ammonium oxidation (anammox). Nitrification is the oxidation of ammonia (NH3) with oxygen into nitrite followed by the oxidation of nitrite into nitrate. The first step is performed by ammonia-oxidizing microorganisms (e.g., Nitrosomonas and Nitrosococcus) and the second step by nitrite-oxidizing microorganisms (e.g., Nitrobacter). Anammox is a biochemical process of oxidizing ammonium (NH4+) into dinitrogen gas (N2) using nitrite as an electron acceptor. It occurs in the anammoxosome, a membrane bound compartment inside the cytoplasm, of anammox bacteria (e.g., Planctomycetes).

Modules complete in this genome
* Assimilatory nitrate reduction, nitrate => ammonia (M00531)
